4-aminobutanoate degradation in Aspergillus sergii

Class: Amino-acid degradation. Proteins placed by automatic annotation (unreviewed entries).

Member: succinate-semialdehyde dehydrogenase (NAD(+)) (EC 1.2.1.24); succinate-semialdehyde dehydrogenase [NAD(P)(+)] (EC 1.2.1.16); succinate-semialdehyde dehydrogenase (NADP(+)) (EC 1.2.1.79). Genes: BDV39DRAFT_114321 (A0A5N6WVW6)
  succinate semialdehyde + NAD(+) + H2O = succinate + NADH + 2 H(+) [RHEA:13217]
  succinate semialdehyde + NADP(+) + H2O = succinate + NADPH + 2 H(+) [RHEA:13213]
